Organism: Corvus moneduloides. Proteins placed by automatic annotation (unreviewed entries).

Sub-pathway: tetrahydrobiopterin from 7,8-dihydroneopterin triphosphate
Step 1 of 3: 6-pyruvoyltetrahydropterin synthase (EC 4.2.3.12). Genes: PTS (A0A8C3H2M6)
  7,8-dihydroneopterin 3'-triphosphate = 6-pyruvoyl-5,6,7,8-tetrahydropterin + triphosphate + H(+) [RHEA:22048]

Pathway: tetrahydrobiopterin biosynthesis (cofactor biosynthesis) in Corvus moneduloides.
